Glutathione biosynthesis in Desulfosalsimonas propionicica

Class: Sulfur metabolism. Proteins placed by automatic annotation (unreviewed entries).

Sub-pathway: glutathione from L-cysteine and L-glutamate
Step 2 of 2: glutathione synthase (EC 6.3.2.3). Genes: gshB (HNR65_001523, A0A7W0C8N6)
  gamma-L-glutamyl-L-cysteine + glycine + ATP = glutathione + ADP + phosphate + H(+) [RHEA:13557]
